Vesicle trafficking > post-Golgi trafficking > vesicle tethering > RAB5-RAB7-dependent pathway > RAB5 nucleotide exchange factor (VPS9)
Gossypium hirsutum, MapMan bin assignment (PLAZA 5.0)

Identifier: 22.3.4.5.2
Parent bin: Vesicle trafficking > post-Golgi trafficking > vesicle tethering > RAB5-RAB7-dependent pathway

Genes assigned to this bin (4):
Gohir.A06G040500, Gohir.A08G230900, Gohir.D06G041500, Gohir.D08G251300
